Organism: Psychrobacter pasteurii. Proteins placed by automatic annotation (unreviewed entries).

Sub-pathway: 2-oxobutanoate from L-threonine
Step 1 of 1: threonine ammonia-lyase (EC 4.3.1.19). Genes: ilvA (A1019T_02003, A0A1R4EHL7)
  L-threonine = 2-oxobutanoate + NH4(+) [RHEA:22108]

Sub-pathway: L-isoleucine from 2-oxobutanoate
Step 1 of 4: acetolactate synthase (EC 2.2.1.6). Genes: ilvH (A1019T_01557, A0A1R4EGE1), ilvI (A1019T_01558, A0A1R4EGH6)
  2 pyruvate + H(+) = (2S)-2-acetolactate + CO2 [RHEA:25249]
Step 2 of 4: ketol-acid reductoisomerase (NADP(+)) (EC 1.1.1.86); ketol-acid reductoisomerase [NAD(P)(+)] (EC 1.1.1.383). Genes: ilvC (A1019T_01556, A0A1R4EGH2)
  (2R)-2,3-dihydroxy-3-methylbutanoate + NADP(+) = (2S)-2-acetolactate + NADPH + H(+) [RHEA:22068]
  (2R,3R)-2,3-dihydroxy-3-methylpentanoate + NADP(+) = (S)-2-ethyl-2-hydroxy-3-oxobutanoate + NADPH + H(+) [RHEA:13493]
Step 3 of 4: dihydroxy-acid dehydratase (EC 4.2.1.9). Genes: ilvD (A1019T_02352, A0A1R4EIR3)
  (2R)-2,3-dihydroxy-3-methylbutanoate = 3-methyl-2-oxobutanoate + H2O [RHEA:24809]
  (2R,3R)-2,3-dihydroxy-3-methylpentanoate = (S)-3-methyl-2-oxopentanoate + H2O [RHEA:27694]
Step 4 of 4: branched-chain-amino-acid transaminase (EC 2.6.1.42). Genes: ilvE (A1019T_02318, A0A1R4EIM0)
  L-isoleucine + 2-oxoglutarate = (S)-3-methyl-2-oxopentanoate + L-glutamate [RHEA:24801]
  L-leucine + 2-oxoglutarate = 4-methyl-2-oxopentanoate + L-glutamate [RHEA:18321]
  L-valine + 2-oxoglutarate = 3-methyl-2-oxobutanoate + L-glutamate [RHEA:24813]

Pathway: L-isoleucine biosynthesis (amino-acid biosynthesis) in Psychrobacter pasteurii.
